Organism: Homo sapiens

Components:
RIOK3 (Serine/threonine-protein kinase RIO3, UniProt O14730)
IQCF2 (IQ domain-containing protein F2, UniProt Q8IXL9)
SLC2A13 (Proton myo-inositol cotransporter, UniProt Q96QE2)

hu.MAP: huMAP3_13782.1
Evidence: machine learning method evidence used in automatic assertion (ECO:0008004)

Complex: Predicted complex IQCF2-RIOK3-SLC2A13
Complex Portal accession: CPX-12809